Pathway: Lipoic acid metabolism - Thermobispora bispora
KEGG pathway tbi00785
Organism: Thermobispora bispora (Prokaryotes > Bacteria > Actinomycetota > Thermobispora)
Projected from a reference pathway through KEGG orthologs, so not all of it need apply to this organism.
Class: Metabolism > Metabolism of cofactors and vitamins

[Pyruvate oxidation, pyruvate => acetyl-CoA (module M00307, complete in this genome)]
1. Pyruvate + Thiamin diphosphate => 2-(alpha-Hydroxyethyl)thiamine diphosphate. Pyruvate + Thiamin diphosphate <=> 2-(alpha-Hydroxyethyl)thiamine diphosphate + CO2 (R00014, EC 1.2.4.1). Catalysed by pyruvate dehydrogenase E1 component: Tbis_2360.
2. 2-(alpha-Hydroxyethyl)thiamine diphosphate + Enzyme N6-(lipoyl)lysine <=> [Dihydrolipoyllysine-residue acetyltransferase] S-acetyldihydrolipoyllysine + Thiamin diphosphate (R03270, EC 1.2.4.1). Catalysed by pyruvate dehydrogenase E1 component: Tbis_2360.
3. [Dihydrolipoyllysine-residue acetyltransferase] S-acetyldihydrolipoyllysine => Acetyl-CoA + Enzyme N6-(dihydrolipoyl)lysine. Acetyl-CoA + Enzyme N6-(dihydrolipoyl)lysine <=> CoA + [Dihydrolipoyllysine-residue acetyltransferase] S-acetyldihydrolipoyllysine (R02569, EC 2.3.1.12). Catalysed by pyruvate dehydrogenase E2 component (dihydrolipoyllysine-residue acetyltransferase): Tbis_1269.
  Alternative to steps 1-3: Pyruvate => Acetyl-CoA. Pyruvate + CoA + NAD+ <=> Acetyl-CoA + CO2 + NADH + H+ (R00209, EC 1.2.1.104). Catalysed by pyruvate dehydrogenase E1 component: Tbis_2360; dihydrolipoyl dehydrogenase: Tbis_1270; pyruvate dehydrogenase E2 component (dihydrolipoyllysine-residue acetyltransferase): Tbis_1269.
4. Enzyme N6-(dihydrolipoyl)lysine <=> Enzyme N6-(lipoyl)lysine. Enzyme N6-(dihydrolipoyl)lysine + NAD+ <=> Enzyme N6-(lipoyl)lysine + NADH + H+ (R07618, EC 1.8.1.4). Catalysed by dihydrolipoyl dehydrogenase: Tbis_1270.

[Lipoic acid biosynthesis, plants and bacteria, octanoyl-ACP => dihydrolipoyl-E2/H (module M00881, complete in this genome)]
1. Octanoyl-[acp] => [Lipoyl-carrier protein E2]-N6-octanoyl-L-lysine. Octanoyl-[acp] + Lipoyl-carrier protein E2 <=> [Lipoyl-carrier protein E2]-N6-octanoyl-L-lysine + Acyl-carrier protein (R12427, EC 2.3.1.181). Catalysed by lipoyl(octanoyl) transferase: Tbis_0368, Tbis_1267.
2. [Lipoyl-carrier protein E2]-N6-octanoyl-L-lysine => Enzyme N6-(dihydrolipoyl)lysine. [Lipoyl-carrier protein E2]-N6-octanoyl-L-lysine + [Fe-S] cluster scaffold protein carrying a [4Fe-4S]2+ cluster + 2 S-Adenosyl-L-methionine + 2 Reduced [2Fe-2S] ferredoxin + 8 H+ <=> Enzyme N6-(dihydrolipoyl)lysine + [Fe-S] cluster scaffold protein + 2 Hydrogen sulfide + 4 Fe2+ + 2 L-Methionine + 2 5'-Deoxyadenosine + 2 Oxidized [2Fe-2S] ferredoxin (R12423, EC 2.8.1.8). Catalysed by lipoyl synthase: Tbis_1266.
3. From the substrate of step 1: Octanoyl-[acp] => [Glycine cleavage system H]-N6-octanoyl-L-lysine. Octanoyl-[acp] + Glycine cleavage system H <=> [Glycine cleavage system H]-N6-octanoyl-L-lysine + Acyl-carrier protein (R12428, EC 2.3.1.181). Catalysed by lipoyl(octanoyl) transferase: Tbis_0368, Tbis_1267.
4. [Glycine cleavage system H]-N6-octanoyl-L-lysine => Dihydrolipoylprotein. [Glycine cleavage system H]-N6-octanoyl-L-lysine + [Fe-S] cluster scaffold protein carrying a [4Fe-4S]2+ cluster + 2 S-Adenosyl-L-methionine + 2 Reduced [2Fe-2S] ferredoxin + 8 H+ <=> Dihydrolipoylprotein + [Fe-S] cluster scaffold protein + 2 Hydrogen sulfide + 4 Fe2+ + 2 L-Methionine + 2 5'-Deoxyadenosine + 2 Oxidized [2Fe-2S] ferredoxin (R12424, EC 2.8.1.8). Catalysed by lipoyl synthase: Tbis_1266.

[Glycine cleavage system (module M00621, complete in this genome)]
1. Glycine + Lipoylprotein <=> [Protein]-S8-aminomethyldihydrolipoyllysine + CO2 (R03425, EC 1.4.4.2). Catalysed by glycine cleavage system P protein (glycine dehydrogenase): Tbis_1697.
2. [Protein]-S8-aminomethyldihydrolipoyllysine + Tetrahydrofolate <=> Dihydrolipoylprotein + 5,10-Methylenetetrahydrofolate + Ammonia (R04125, EC 2.1.2.10). Catalysed by glycine cleavage system T protein (aminomethyltransferase): Tbis_0961.
3. Dihydrolipoylprotein <=> Lipoylprotein. Dihydrolipoylprotein + NAD+ <=> Lipoylprotein + NADH + H+ (R03815, EC 1.8.1.4). Catalysed by dihydrolipoyl dehydrogenase: Tbis_1270.
4. From the substrate of step 2: Glycine + Tetrahydrofolate => Ammonia + 5,10-Methylenetetrahydrofolate. Glycine + Tetrahydrofolate + NAD+ <=> 5,10-Methylenetetrahydrofolate + Ammonia + CO2 + NADH + H+ (R01221, EC 1.4.1.27). Catalysed by glycine cleavage system P protein (glycine dehydrogenase): Tbis_1697; dihydrolipoyl dehydrogenase: Tbis_1270; glycine cleavage system T protein (aminomethyltransferase): Tbis_0961; glycine cleavage system H protein: Tbis_0960.

[Further reactions]
  Links Enzyme N6-(dihydrolipoyl)lysine + 2-Methylpropanoyl-CoA and [Dihydrolipoyllysine-residue (2-methylpropanoyl)transferase] S-(2-methylpropanoyl)dihydrolipoyllysine. 2-Methylpropanoyl-CoA + Enzyme N6-(dihydrolipoyl)lysine <=> CoA + [Dihydrolipoyllysine-residue (2-methylpropanoyl)transferase] S-(2-methylpropanoyl)dihydrolipoyllysine (R02662, EC 2.3.1.168). Catalysed by 2-oxoisovalerate dehydrogenase E2 component (dihydrolipoyl transacylase): Tbis_3330.
  Links Enzyme N6-(dihydrolipoyl)lysine + (S)-2-Methylbutanoyl-CoA and [Dihydrolipoyllysine-residue (2-methylpropanoyl)transferase] S-(2-methylbutanoyl)dihydrolipoyllysine. (S)-2-Methylbutanoyl-CoA + Enzyme N6-(dihydrolipoyl)lysine <=> CoA + [Dihydrolipoyllysine-residue (2-methylpropanoyl)transferase] S-(2-methylbutanoyl)dihydrolipoyllysine (R03174, EC 2.3.1.168). Catalysed by 2-oxoisovalerate dehydrogenase E2 component (dihydrolipoyl transacylase): Tbis_3330.
  Links Enzyme N6-(dihydrolipoyl)lysine + 3-Methylbutanoyl-CoA and [Dihydrolipoyllysine-residue (2-methylpropanoyl)transferase] S-(3-methylbutanoyl)dihydrolipoyllysine. 3-Methylbutanoyl-CoA + Enzyme N6-(dihydrolipoyl)lysine <=> CoA + [Dihydrolipoyllysine-residue (2-methylpropanoyl)transferase] S-(3-methylbutanoyl)dihydrolipoyllysine (R04097, EC 2.3.1.168). Catalysed by 2-oxoisovalerate dehydrogenase E2 component (dihydrolipoyl transacylase): Tbis_3330.
  2-Oxoglutarate + Thiamin diphosphate => 3-Carboxy-1-hydroxypropyl-ThPP. 2-Oxoglutarate + Thiamin diphosphate <=> 3-Carboxy-1-hydroxypropyl-ThPP + CO2 (R00621, EC 1.2.4.2). Catalysed by multifunctional 2-oxoglutarate metabolism enzyme: Tbis_2890.
  3-Carboxy-1-hydroxypropyl-ThPP + Enzyme N6-(lipoyl)lysine <=> [Dihydrolipoyllysine-residue succinyltransferase] S-succinyldihydrolipoyllysine + Thiamin diphosphate (R03316, EC 1.2.4.2). Catalysed by multifunctional 2-oxoglutarate metabolism enzyme: Tbis_2890.
  Links Thiamin diphosphate + 3-Methyl-2-oxobutanoic acid and 2-Methyl-1-hydroxypropyl-ThPP. 3-Methyl-2-oxobutanoic acid + Thiamin diphosphate <=> 2-Methyl-1-hydroxypropyl-ThPP + CO2 (R07599, EC 1.2.4.4). Catalysed by 2-oxoisovalerate dehydrogenase E1 component subunit alpha: Tbis_3332; 2-oxoisovalerate dehydrogenase E1 component subunit beta: Tbis_3331; 2-oxoisovalerate dehydrogenase E1 component: Tbis_2156.
  Links 2-Methyl-1-hydroxypropyl-ThPP + Enzyme N6-(lipoyl)lysine and Thiamin diphosphate + [Dihydrolipoyllysine-residue (2-methylpropanoyl)transferase] S-(2-methylpropanoyl)dihydrolipoyllysine. 2-Methyl-1-hydroxypropyl-ThPP + Enzyme N6-(lipoyl)lysine <=> [Dihydrolipoyllysine-residue (2-methylpropanoyl)transferase] S-(2-methylpropanoyl)dihydrolipoyllysine + Thiamin diphosphate (R07600, EC 1.2.4.4). Catalysed by 2-oxoisovalerate dehydrogenase E1 component subunit alpha: Tbis_3332; 2-oxoisovalerate dehydrogenase E1 component subunit beta: Tbis_3331; 2-oxoisovalerate dehydrogenase E1 component: Tbis_2156.
  Links Thiamin diphosphate + 4-Methyl-2-oxopentanoate and 3-Methyl-1-hydroxybutyl-ThPP. 4-Methyl-2-oxopentanoate + Thiamin diphosphate <=> 3-Methyl-1-hydroxybutyl-ThPP + CO2 (R07601, EC 1.2.4.4). Catalysed by 2-oxoisovalerate dehydrogenase E1 component subunit alpha: Tbis_3332; 2-oxoisovalerate dehydrogenase E1 component subunit beta: Tbis_3331; 2-oxoisovalerate dehydrogenase E1 component: Tbis_2156.
  Links 3-Methyl-1-hydroxybutyl-ThPP + Enzyme N6-(lipoyl)lysine and Thiamin diphosphate + [Dihydrolipoyllysine-residue (2-methylpropanoyl)transferase] S-(3-methylbutanoyl)dihydrolipoyllysine. 3-Methyl-1-hydroxybutyl-ThPP + Enzyme N6-(lipoyl)lysine <=> [Dihydrolipoyllysine-residue (2-methylpropanoyl)transferase] S-(3-methylbutanoyl)dihydrolipoyllysine + Thiamin diphosphate (R07602, EC 1.2.4.4). Catalysed by 2-oxoisovalerate dehydrogenase E1 component subunit alpha: Tbis_3332; 2-oxoisovalerate dehydrogenase E1 component subunit beta: Tbis_3331; 2-oxoisovalerate dehydrogenase E1 component: Tbis_2156.
  Links Thiamin diphosphate + (S)-3-Methyl-2-oxopentanoic acid and 2-Methyl-1-hydroxybutyl-ThPP. (S)-3-Methyl-2-oxopentanoic acid + Thiamin diphosphate <=> 2-Methyl-1-hydroxybutyl-ThPP + CO2 (R07603, EC 1.2.4.4). Catalysed by 2-oxoisovalerate dehydrogenase E1 component subunit alpha: Tbis_3332; 2-oxoisovalerate dehydrogenase E1 component subunit beta: Tbis_3331; 2-oxoisovalerate dehydrogenase E1 component: Tbis_2156.
  Links 2-Methyl-1-hydroxybutyl-ThPP + Enzyme N6-(lipoyl)lysine and Thiamin diphosphate + [Dihydrolipoyllysine-residue (2-methylpropanoyl)transferase] S-(2-methylbutanoyl)dihydrolipoyllysine. 2-Methyl-1-hydroxybutyl-ThPP + Enzyme N6-(lipoyl)lysine <=> [Dihydrolipoyllysine-residue (2-methylpropanoyl)transferase] S-(2-methylbutanoyl)dihydrolipoyllysine + Thiamin diphosphate (R07604, EC 1.2.4.4). Catalysed by 2-oxoisovalerate dehydrogenase E1 component subunit alpha: Tbis_3332; 2-oxoisovalerate dehydrogenase E1 component subunit beta: Tbis_3331; 2-oxoisovalerate dehydrogenase E1 component: Tbis_2156.
  [Dihydrolipoyllysine-residue succinyltransferase] S-succinyldihydrolipoyllysine => Succinyl-CoA + Enzyme N6-(dihydrolipoyl)lysine. Succinyl-CoA + Enzyme N6-(dihydrolipoyl)lysine <=> CoA + [Dihydrolipoyllysine-residue succinyltransferase] S-succinyldihydrolipoyllysine (R02570, EC 2.3.1.61). Catalysed by multifunctional 2-oxoglutarate metabolism enzyme: Tbis_2890.

[Modules complete in this genome]
  Glycine cleavage system (M00621)
  Pyruvate oxidation, pyruvate => acetyl-CoA (M00307)
  Lipoic acid biosynthesis, plants and bacteria, octanoyl-ACP => dihydrolipoyl-E2/H (M00881)
